Lipopolysaccharide biosynthesis in Gelidibacter maritimus

Class: Bacterial outer membrane biogenesis. Proteins placed by automatic annotation (unreviewed entries).

Member: 3-deoxy-8-phosphooctulonate synthase (EC 2.5.1.55). Genes: kdsA (H3Z82_08630, A0A7W2R3F2)
  D-arabinose 5-phosphate + phosphoenolpyruvate + H2O = 3-deoxy-alpha-D-manno-2-octulosonate-8-phosphate + phosphate [RHEA:14053]
